Isopentenyl diphosphate biosynthesis via mevalonate pathway in Actinoplanes octamycinicus

Class: Isoprenoid biosynthesis. Proteins placed by automatic annotation (unreviewed entries).

Other members. Genes: BJY16_007417 (A0A7W7MBB9)
